Secondary metabolism > terpenoids > carotenoid biosynthesis > xanthophylls > neoxanthin synthase (ABA4)
Aquilegia oxysepala, MapMan bin assignment (PLAZA 5.0)

Identifier: 9.1.6.2.4
Parent bin: Secondary metabolism > terpenoids > carotenoid biosynthesis > xanthophylls

Genes assigned to this bin (1):
- Aqoxy3G00271
